FAD biosynthesis in Cajanus cajan

Class: Cofactor biosynthesis. Proteins placed by automatic annotation (unreviewed entries).

Other members. Genes: KK1_008422 (A0A151TQ72)
